UMP biosynthesis via salvage pathway in Metabacillus sediminilitoris

Class: Pyrimidine metabolism. Proteins placed by automatic annotation (unreviewed entries).

Sub-pathway: UMP from uracil
Step 1 of 1: uracil phosphoribosyltransferase (EC 2.4.2.9). Genes: upp (E6W99_20150, A0A4S4BRD4)
  UMP + diphosphate = 5-phospho-alpha-D-ribose 1-diphosphate + uracil [RHEA:13017]

Sub-pathway: UMP from uridine
Step 1 of 1: uridine/cytidine kinase (EC 2.7.1.48). Genes: udk (E6W99_03845, A0A4S4C3V9)
  cytidine + ATP = CMP + ADP + H(+) [RHEA:24674]
  uridine + ATP = UMP + ADP + H(+) [RHEA:16825]
